A KEGG organism pathway
Organism: Methanocaldococcus lauensis SG1 (Prokaryotes > Archaea > Methanobacteriota > Methanocaldococcus)
Projected from a reference pathway through KEGG orthologs, so not all of it need apply to this organism.

## Reactions
D-Glutamine => D-Glutamate. D-Glutamine + H2O <=> D-Glutamate + Ammonia (R01579, EC 3.5.1.2). Catalysed by phosphoribosylformylglycinamidine synthase subunit PurQ / glutaminase: purQ (MLASG1_0552).
LL-2,6-Diaminoheptanedioate <=> meso-2,6-Diaminoheptanedioate (R02735, EC 5.1.1.7). Catalysed by diaminopimelate epimerase: dapF (MLASG1_0936).
meso-2,6-Diaminoheptanedioate => L-Lysine. meso-2,6-Diaminoheptanedioate <=> L-Lysine + CO2 (R00451, EC 4.1.1.20). Catalysed by diaminopimelate decarboxylase: lysA (MLASG1_1283).

The pathway described above: D-Amino acid metabolism - Methanocaldococcus lauensis SG1
KEGG pathway mesa00470
Class: Metabolism > Metabolism of other amino acids
